Aminosugar metabolism in uncultured Clostridium sp ERR1022467
Subsystem of AGORA2 uncultured Clostridium sp ERR1022467, a genome-scale metabolic model of uncultured Clostridium sp ERR1022467, version 2.01. It holds 18 reactions and 36 genes.

1. N-Acetylneuraminate lyase, EC 4.1.3.3
   N-acetylneuraminate => N-acetyl-D-mannosamine + Pyruvate  (cytosol)
   Genes: uncultured_Clostridium_sp_ERR1022467.RAST.CDS.8105
   Rhea 23299; KEGG R01811; MetaNetX MNXR95296

2. N-Acetylglucosamine 2-Epimerase, EC 5.1.3.8
   N-acetyl-D-glucosamine <=> N-acetyl-D-mannosamine  (cytosol)
   Genes: uncultured_Clostridium_sp_ERR1022467.RAST.CDS.2278
   KEGG R01207; MetaNetX MNXR95247

3. N-Acetyl-D-Mannosamine Kinase, EC 2.7.1.60
   N-acetyl-D-mannosamine + ATP => N-acetyl-D-mannosamine 6-phosphate(2-) + ADP + H+  (cytosol)
   Genes: uncultured_Clostridium_sp_ERR1022467.RAST.CDS.3576 or uncultured_Clostridium_sp_ERR1022467.RAST.CDS.6583 or uncultured_Clostridium_sp_ERR1022467.RAST.CDS.6201 or uncultured_Clostridium_sp_ERR1022467.RAST.CDS.3504
   Rhea 25256; KEGG R02705; MetaNetX MNXR95805

4. N-acetylmannosamine 6-phosphate epimerase, EC 5.1.3.9
   N-acetyl-D-mannosamine 6-phosphate(2-) <=> N-acetyl-D-glucosamine 6-phosphate(2-)  (cytosol)
   Genes: uncultured_Clostridium_sp_ERR1022467.RAST.CDS.7668
   MetaNetX MNXR81674

5. N-Acetylglucosamine-6-Phosphate Deacetylase, EC 3.5.1.25
   N-acetyl-D-glucosamine 6-phosphate(2-) + H2O => Acetate + D-Glucosamine 6-phosphate  (cytosol)
   Genes: uncultured_Clostridium_sp_ERR1022467.RAST.CDS.3537 or uncultured_Clostridium_sp_ERR1022467.RAST.CDS.319 or uncultured_Clostridium_sp_ERR1022467.RAST.CDS.7835 or uncultured_Clostridium_sp_ERR1022467.RAST.CDS.4534
   Rhea 22939; KEGG R02059; MetaNetX MNXR95528

6. Glucosamine-6-Phosphate Deaminase, EC 3.5.99.6
   D-Glucosamine 6-phosphate + H2O => D-Fructose 6-phosphate + Ammonium  (cytosol)
   Genes: uncultured_Clostridium_sp_ERR1022467.RAST.CDS.757 or uncultured_Clostridium_sp_ERR1022467.RAST.CDS.6519 or uncultured_Clostridium_sp_ERR1022467.RAST.CDS.318 or uncultured_Clostridium_sp_ERR1022467.RAST.CDS.4400
   Rhea 12175; KEGG R00765; MetaNetX MNXR99905

7. Glutamine-Fructose-6-Phosphate Transaminase, EC 2.6.1.16
   D-Fructose 6-phosphate + L-glutamine => D-Glucosamine 6-phosphate + L-glutamate  (cytosol)
   Genes: uncultured_Clostridium_sp_ERR1022467.RAST.CDS.639 or uncultured_Clostridium_sp_ERR1022467.RAST.CDS.1109 or uncultured_Clostridium_sp_ERR1022467.RAST.CDS.4809
   MetaNetX MNXR100107

8. UDP-N-acetyl-D-glucosamine 2-epimerase (Hydrolysis), EC 3.2.1.183, 5.1.3.14, 5.1.3.7
   H2O + UDP-N-acetyl-alpha-D-glucosamine(2-) <=> N-acetyl-D-mannosamine + H+ + UDP  (cytosol)
   Genes: uncultured_Clostridium_sp_ERR1022467.RAST.CDS.6896 or uncultured_Clostridium_sp_ERR1022467.RAST.CDS.5543 or uncultured_Clostridium_sp_ERR1022467.RAST.CDS.6901
   KEGG R00414; MetaNetX MNXR105025

9. N-acetylgalactosamine-6-phosphate amidohydrolase, EC 3.5.1.25
   N-Acetyl-D-galactosamine 6-phosphate + H2O => Acetate + D-galactosamine-6-phosphate  (cytosol)
   Genes: uncultured_Clostridium_sp_ERR1022467.RAST.CDS.3537 or uncultured_Clostridium_sp_ERR1022467.RAST.CDS.319 or uncultured_Clostridium_sp_ERR1022467.RAST.CDS.4534 or uncultured_Clostridium_sp_ERR1022467.RAST.CDS.7835

10. Hexosaminidase, EC 3.2.1.52
   N,N-diacetylchitobiose + H2O <=> 2 N-acetyl-D-glucosamine  (cytosol)
   Genes: uncultured_Clostridium_sp_ERR1022467.RAST.CDS.6292
   MetaNetX MNXR5635

11. CDPglucose 4,6-hydro-lyase, EC 4.2.1.45
   CDPglucose => CDP-4-dehydro-6-deoxy-D-glucose + H2O  (cytosol)
   Genes: uncultured_Clostridium_sp_ERR1022467.RAST.CDS.5842
   MetaNetX MNXR15051

12. UDP-N-Acetylglucosamine Diphosphorylase, EC 2.7.7.23
   N-Acetyl-D-glucosamine 1-phosphate + H+ + UTP => Diphosphate + UDP-N-acetyl-alpha-D-glucosamine(2-)  (cytosol)
   Genes: uncultured_Clostridium_sp_ERR1022467.RAST.CDS.3184 and (uncultured_Clostridium_sp_ERR1022467.RAST.CDS.4471 or uncultured_Clostridium_sp_ERR1022467.RAST.CDS.3184)
   MetaNetX MNXR105033

13. UDP-N-acetylglucosamine 2-epimerase, EC 5.1.3.14
   UDP-N-acetyl-alpha-D-glucosamine(2-) <=> UDP-N-acetyl-D-mannosamine  (cytosol)
   Genes: uncultured_Clostridium_sp_ERR1022467.RAST.CDS.6896 or uncultured_Clostridium_sp_ERR1022467.RAST.CDS.6901 or uncultured_Clostridium_sp_ERR1022467.RAST.CDS.5543
   MetaNetX MNXR55976

14. beta-1,4-N-acetylmannosaminyltransferase, EC 2.4.1.187
   UDP-N-acetyl-D-mannosamine + Undecaprenyl diphospho N-acetyl-glucosamine <=> N-Acetyl-beta-D-mannosaminyl-1,4-N-acetyl-D- glucosaminyldiphosphoundecaprenol + H+ + UDP  (cytosol)
   Genes: uncultured_Clostridium_sp_ERR1022467.RAST.CDS.4813
   MetaNetX MNXR71097

15. UDP-N-Acetylglucosamine 4-Epimerase, EC 5.1.3.7
   UDP-N-acetyl-alpha-D-glucosamine(2-) <=> UDP-N-acetyl-D-galactosamine(2-)  (cytosol)
   MetaNetX MNXR55978

16. UDP-N-acetylglucosamine acyltransferase, EC 2.3.1.129
   (R)-3-Hydroxytetradecanoyl-[acyl-carrier protein] + UDP-N-acetyl-alpha-D-glucosamine(2-) <=> acyl carrier protein + UDP-3-O-(3-hydroxytetradecanoyl)-N-acetylglucosamine  (cytosol)
   Genes: uncultured_Clostridium_sp_ERR1022467.RAST.CDS.7981 or uncultured_Clostridium_sp_ERR1022467.RAST.CDS.4193 or uncultured_Clostridium_sp_ERR1022467.RAST.CDS.3351 or uncultured_Clostridium_sp_ERR1022467.RAST.CDS.7943 or uncultured_Clostridium_sp_ERR1022467.RAST.CDS.505
   MetaNetX MNXR38095

17. UDP-N-acetylglucosamine 1-carboxyvinyltransferase (EC 2.5.1.7)
   Phosphoenolpyruvate + UDP-N-acetyl-alpha-D-glucosamine(2-) <=> phosphate + UDP-N-acetyl-3-O-(1-carboxyvinyl)-D-glucosamine  (cytosol)
   Genes: uncultured_Clostridium_sp_ERR1022467.RAST.CDS.2769 or uncultured_Clostridium_sp_ERR1022467.RAST.CDS.2875 or uncultured_Clostridium_sp_ERR1022467.RAST.CDS.4526 or uncultured_Clostridium_sp_ERR1022467.RAST.CDS.3448
   MetaNetX MNXR55980

18. UDPgalactopyranose mutase, EC 5.4.99.9
   UDP-D-galactose(2-) => UDP-D-galacto-1,4-furanose  (cytosol)
   Genes: uncultured_Clostridium_sp_ERR1022467.RAST.CDS.4052
   MetaNetX MNXR55999

Genes: uncultured_Clostridium_sp_ERR1022467.RAST.CDS.2278, uncultured_Clostridium_sp_ERR1022467.RAST.CDS.8105, uncultured_Clostridium_sp_ERR1022467.RAST.CDS.3537, uncultured_Clostridium_sp_ERR1022467.RAST.CDS.319, uncultured_Clostridium_sp_ERR1022467.RAST.CDS.7835, uncultured_Clostridium_sp_ERR1022467.RAST.CDS.4534, uncultured_Clostridium_sp_ERR1022467.RAST.CDS.6292, uncultured_Clostridium_sp_ERR1022467.RAST.CDS.7668, uncultured_Clostridium_sp_ERR1022467.RAST.CDS.3576, uncultured_Clostridium_sp_ERR1022467.RAST.CDS.6583, uncultured_Clostridium_sp_ERR1022467.RAST.CDS.6201, uncultured_Clostridium_sp_ERR1022467.RAST.CDS.3504, uncultured_Clostridium_sp_ERR1022467.RAST.CDS.5842, uncultured_Clostridium_sp_ERR1022467.RAST.CDS.757, uncultured_Clostridium_sp_ERR1022467.RAST.CDS.6519, uncultured_Clostridium_sp_ERR1022467.RAST.CDS.318, uncultured_Clostridium_sp_ERR1022467.RAST.CDS.4400, uncultured_Clostridium_sp_ERR1022467.RAST.CDS.639, uncultured_Clostridium_sp_ERR1022467.RAST.CDS.1109, uncultured_Clostridium_sp_ERR1022467.RAST.CDS.4809, uncultured_Clostridium_sp_ERR1022467.RAST.CDS.4813, uncultured_Clostridium_sp_ERR1022467.RAST.CDS.6896, uncultured_Clostridium_sp_ERR1022467.RAST.CDS.6901, uncultured_Clostridium_sp_ERR1022467.RAST.CDS.5543, uncultured_Clostridium_sp_ERR1022467.RAST.CDS.7981, uncultured_Clostridium_sp_ERR1022467.RAST.CDS.4193, uncultured_Clostridium_sp_ERR1022467.RAST.CDS.3351, uncultured_Clostridium_sp_ERR1022467.RAST.CDS.7943, uncultured_Clostridium_sp_ERR1022467.RAST.CDS.505, uncultured_Clostridium_sp_ERR1022467.RAST.CDS.2769, uncultured_Clostridium_sp_ERR1022467.RAST.CDS.2875, uncultured_Clostridium_sp_ERR1022467.RAST.CDS.4526, uncultured_Clostridium_sp_ERR1022467.RAST.CDS.3448, uncultured_Clostridium_sp_ERR1022467.RAST.CDS.3184, uncultured_Clostridium_sp_ERR1022467.RAST.CDS.4471, uncultured_Clostridium_sp_ERR1022467.RAST.CDS.4052